Non-phosphorylated Entner-Doudoroff pathway in Caloranaerobacter azorensis T3-1

Genome GCF_010669085.1 (Tissierellia); 2 of 11 orthologous groups present.

- Gdh, Glucose 1-dehydrogenase (COG1063; EC 1.1.1.47): G3A45_RS00840 (WP_073196376.1, 348 aa), G3A45_RS13945 (WP_284142965.1, 147 aa)
- GarK, Glycerate 2-kinase (COG1929; EC 2.7.1.165): G3A45_RS04240 (WP_250160194.1, 385 aa)
Not found in this genome: Gld (COG2303), Gnl (COG3386), GntK (COG3265), GntF (COG1070), Gad (COG4948), CutA (COG1529), CutB (COG1319), CutC (COG2080), GckA (COG2379)
